MapMan bin: Phytohormone action > signalling peptides > NCRP (non-cysteine-rich-peptide) category > TDL-peptide activity > TDL-peptide receptor (EMS1/MSP1)
Species: Beta vulgaris subsp. vulgaris
Database: MapMan bin assignment (MapMan store resource 534)
Identifier: 11.10.1.7.2
Parent bin: Phytohormone action > signalling peptides > NCRP (non-cysteine-rich-peptide) category > TDL-peptide activity

Genes assigned to this bin (1):
- bv3_064650_ykdw
